# beta-Alanine metabolism - Pelagibacterium halotolerans
KEGG pathway phl00410
Organism: Pelagibacterium halotolerans (Prokaryotes > Bacteria > Alphaproteobacteria > Pelagibacterium)
Projected from a reference pathway through KEGG orthologs, so not all of it need apply to this organism.
Class: Metabolism > Metabolism of other amino acids

## Reactions
  Propenoyl-CoA <=> 3-Hydroxypropionyl-CoA. 3-Hydroxypropionyl-CoA <=> Propenoyl-CoA + H2O (R03045, EC 4.2.1.17). Catalysed by 3-hydroxyacyl-CoA dehydrogenase / enoyl-CoA hydratase / 3-hydroxybutyryl-CoA epimerase: KKY_2525.
  3-Oxopropanoate => Acetyl-CoA. 3-Oxopropanoate + CoA + NAD+ <=> Acetyl-CoA + CO2 + NADH + H+ (R00705, EC 1.2.1.18, 1.2.1.27). Catalysed by malonate-semialdehyde dehydrogenase (acetylating) / methylmalonate-semialdehyde dehydrogenase: KKY_2263, KKY_292.
  3-Oxopropanoate => Acetyl-CoA. 3-Oxopropanoate + CoA + NADP+ <=> Acetyl-CoA + CO2 + NADPH + H+ (R00706, EC 1.2.1.18). Catalysed by malonate-semialdehyde dehydrogenase (acetylating) / methylmalonate-semialdehyde dehydrogenase: KKY_2263, KKY_292.
  3-Oxopropanoate <=> beta-Alanine. L-Alanine + 3-Oxopropanoate <=> Pyruvate + beta-Alanine (R00907, EC 2.6.1.18). Catalysed by beta-alanine--pyruvate transaminase: KKY_2264.
  beta-Alanine => Pantothenate. ATP + (R)-Pantoate + beta-Alanine <=> AMP + Diphosphate + Pantothenate (R02473, EC 6.3.2.1). Catalysed by pantoate--beta-alanine ligase: KKY_1708.
  5,6-Dihydrouracil <=> 3-Ureidopropionate. 5,6-Dihydrouracil + H2O <=> 3-Ureidopropionate (R02269, EC 3.5.2.2). Catalysed by dihydropyrimidinase: KKY_2260.
  3-Ureidopropionate <=> beta-Alanine. 3-Ureidopropionate + H2O <=> beta-Alanine + CO2 + Ammonia (R00905, EC 3.5.1.6). Catalysed by beta-ureidopropionase / N-carbamoyl-L-amino-acid hydrolase: KKY_2262.
  3-Aminopropanal => beta-Alanine. 3-Aminopropanal + NAD+ + H2O <=> beta-Alanine + NADH + H+ (R00904, EC 1.2.1.3). Catalysed by aldehyde dehydrogenase (NAD+): KKY_26.
  4-Aminobutyraldehyde => 4-Aminobutanoate. 4-Aminobutyraldehyde + NAD+ + H2O <=> 4-Aminobutanoate + NADH + H+ (R02549, EC 1.2.1.3). Catalysed by aldehyde dehydrogenase (NAD+): KKY_26.
